A KEGG organism pathway
Organism: Sulfuriroseicoccus oceanibius (Prokaryotes > Bacteria > Verrucomicrobiota > Sulfuriroseicoccus)
Derived from the reference map by orthology, which does not show that the pathway is active here.

[Reactions]
- (2E)-5-Methylhexa-2,4-dienoyl-CoA => 3-Hydroxy-5-methylhex-4-enoyl-CoA. (2E)-5-Methylhexa-2,4-dienoyl-CoA + H2O <=> 3-Hydroxy-5-methylhex-4-enoyl-CoA (R08093, EC 4.2.1.17). Catalysed by 3-hydroxyacyl-CoA dehydrogenase / enoyl-CoA hydratase / 3-hydroxybutyryl-CoA epimerase: G3M56_009615.
- 3-Hydroxy-5-methylhex-4-enoyl-CoA => 5-Methyl-3-oxo-4-hexenoyl-CoA. 3-Hydroxy-5-methylhex-4-enoyl-CoA + NAD+ <=> 5-Methyl-3-oxo-4-hexenoyl-CoA + NADH + H+ (R08094, EC 1.1.1.35). Catalysed by 3-hydroxyacyl-CoA dehydrogenase / enoyl-CoA hydratase / 3-hydroxybutyryl-CoA epimerase: G3M56_009615.
- cis-2-Methyl-5-isopropylhexa-2,5-dienoyl-CoA => 3-Hydroxy-2,6-dimethyl-5-methylene-heptanoyl-CoA. cis-2-Methyl-5-isopropylhexa-2,5-dienoyl-CoA + H2O <=> 3-Hydroxy-2,6-dimethyl-5-methylene-heptanoyl-CoA (R06411, EC 4.2.1.17). Catalysed by 3-hydroxyacyl-CoA dehydrogenase / enoyl-CoA hydratase / 3-hydroxybutyryl-CoA epimerase: G3M56_009615.
- trans-2-Methyl-5-isopropylhexa-2,5-dienoyl-CoA => 3-Hydroxy-2,6-dimethyl-5-methylene-heptanoyl-CoA. trans-2-Methyl-5-isopropylhexa-2,5-dienoyl-CoA + H2O <=> 3-Hydroxy-2,6-dimethyl-5-methylene-heptanoyl-CoA (R06412, EC 4.2.1.17). Catalysed by 3-hydroxyacyl-CoA dehydrogenase / enoyl-CoA hydratase / 3-hydroxybutyryl-CoA epimerase: G3M56_009615.

The pathway described above: Pinene, camphor and geraniol degradation - Sulfuriroseicoccus oceanibius
KEGG pathway soa00907
Class: Metabolism > Metabolism of terpenoids and polyketides
